Transferases: transferring nitrogenous groups (EC 2.6) in the metabolic network maranas_iRS1597 of Arabidopsis thaliana (Mouse-ear cress)

- phosphoserine transaminase (R05085_LSQBKT_c_RSQBKT_): 2-oxoglutarate + 4-(phosphooxy)-L-threonine <=> (R)-3-hydroxy-2-oxo-4-phosphooxybutanoate + L-glutamate [cytoplasm]. Genes: AT2G17630. EC 2.6.1.52
- succinyldiaminopimelate transaminase (R04475_LSQBKT_c_RSQBKT_): (S)-2-succinylamino-6-oxoheptanedioate + L-glutamate => 2-oxoglutarate + N-succinyl-(2S,6S)-2,6-diaminopimelate [cytoplasm]. EC 2.6.1.17
- (R08714_LSQBKT_c_RSQBKT_): L-alanine + 4-aminobutanal <=> putrescine + pyruvate [cytoplasm]. Genes: AT1G77670. EC 2.6.1.113
- (R00694_LSQBKT_c_RSQBKT_): 2-oxoglutarate + L-phenylalanine <=> 3-phenylpyruvate + L-glutamate [cytoplasm]. Genes: ASP2 or AT1G62800 or TAT7. EC 2.6.1.1
- aspartate transaminase (R02619_LSQBKT_c_RSQBKT_): 3-sulfino-L-alanine + 2-oxoglutarate => 3-sulfinopyruvate + L-glutamate [cytoplasm]. Genes: ASP1 or ASP2 or ASP3 or AT1G62800 or AT4G31990. EC 2.6.1.1
- methionine transaminase (R08618_LSQBKT_c_RSQBKT_): a 2-oxo acid + L-methionine <=> 4-methylsulfanyl-2-oxobutanoate + an L-alpha-amino acid [cytoplasm]. Genes: AT1G77670. EC 2.6.1.88
- aspartate transaminase (R00896_LSQBKT_c_RSQBKT_): 2-oxo-3-sulfanylpropanoate + glutamate => 2-oxoglutarate + L-cysteine [cytoplasm]. Genes: ASP2 or AT1G62800. EC 2.6.1.1
- (R00895_LSQBKT_c_RSQBKT_): 2-oxo-3-sulfanylpropanoate + L-glutamate <=> 2-oxoglutarate + L-cysteine [cytoplasm]. Genes: AT1G62800. EC 2.6.1.1, 2.6.1.3
- (R00734_LSQBKT_c_RSQBKT_): 2-oxoglutarate + L-tyrosine <=> 3-(4-hydroxyphenyl)pyruvate + L-glutamate [cytoplasm]. EC 2.6.1.1, 2.6.1.5, 2.6.1.57, 2.6.1.9
- glutamine--fructose-6-phosphate transaminase (isomerizing) (R00768_LSQBKT_c_RSQBKT_): beta-D-fructose 6-phosphate + L-glutamine <=> alpha-D-glucosamine 6-phosphate + L-glutamate [cytoplasm]. Genes: GFAT. EC 2.6.1.16
- (R05052_LSQBKT_c_RSQBKT_): 2-oxoglutarate + (4S)-4-hydroxy-L-glutamate => (4R)-4-hydroxy-2-oxoglutarate + L-glutamate [cytoplasm]. EC 2.6.1.1, 2.6.1.23
- adenosylmethionine--8-amino-7-oxononanoate transaminase (R03231_LSQBKT_c_RSQBKT_): (7R,8S)-7,8-diammoniononanoate + S-adenosyl-4-methylsulfanyl-2-oxobutanoate => S-adenosyl-L-methionine + (8S)-8-amino-7-oxononanoate [cytoplasm]. Genes: BIO1. EC 2.6.1.62
- phosphoserine transaminase (R04173_LSQBKT_c_RSQBKT_): O-phospho-L-serine + 2-oxoglutarate <=> 3-phosphooxypyruvate + L-glutamate [cytoplasm]. Genes: AT2G17630. EC 2.6.1.52
- branched-chain-amino-acid transaminase (R02199_LSQBKT_c_RSQBKT_): (S)-3-methyl-2-oxopentanoate + L-glutamate => L-isoleucine + 2-oxoglutarate [cytoplasm]. Genes: (AT1G10070 and AT5G57850) or AT1G50110 or AT3G49680 or BCAT4 or BCAT7. EC 2.6.1.42
- branched-chain-amino-acid transaminase (R02198_LSQBKT_c_RSQBKT_): L-isoleucine + 2-oxoglutarate => 3-methyl-2-oxopentanoate + L-glutamate [cytoplasm]. EC 2.6.1.42
- (R00355_LSQBKT_p_RSQBKT_): L-aspartate + 2-oxoglutarate <=> oxaloacetate + L-glutamate [periplasmic space]. Genes: ASP3 or AT4G31990. EC 2.6.1.1
- (R00355_LSQBKT_c_RSQBKT_): L-aspartate + 2-oxoglutarate <=> oxaloacetate + L-glutamate [cytoplasm]. Genes: ASP2 or AT1G62800. EC 2.6.1.1
- (R01090_LSQBKT_c_RSQBKT_): L-leucine + 2-oxoglutarate <=> 4-methyl-2-oxopentanoate + L-glutamate [cytoplasm]. EC 2.6.1.42
- aspartate transaminase (R02433_LSQBKT_c_RSQBKT_): 2-oxoglutarate + L-cysteate <=> 3-sulfopyruvate + L-glutamate [cytoplasm]. Genes: ASP2 or AT1G62800. EC 2.6.1.1
- acetylornithine transaminase (R02283_LSQBKT_c_RSQBKT_): N-acetyl-L-glutamate 5-semialdehyde + L-glutamate <=> 2-oxoglutarate + N(2)-acetyl-L-ornithine [cytoplasm]. Genes: WIN1. EC 2.6.1.11
- aminodeoxychorismate synthase (R01716_LSQBKT_c_RSQBKT_): 4-amino-4-deoxychorismate + L-glutamate => chorismate + L-glutamine [cytoplasm]. Genes: emb1997. EC 2.6.1.85
- (R00369_LSQBKT_c_RSQBKT_): L-alanine + glyoxylate <=> pyruvate + glycine [cytoplasm]. Genes: AT4G39660. EC 2.6.1.44
- alanine transaminase (R00258_LSQBKT_p_RSQBKT_): L-alanine + 2-oxoglutarate <=> pyruvate + L-glutamate [periplasmic space]. Genes: AOAT2. EC 2.6.1.2
- histidinol-phosphate transaminase (R03243_LSQBKT_c_RSQBKT_): 2-oxoglutarate + L-histidinol phosphate <=> 3-(imidazol-4-yl)-2-oxopropyl phosphate + L-glutamate [cytoplasm]. Genes: AT1G71920. EC 2.6.1.9
- (R07396_LSQBKT_c_RSQBKT_): 4-methylsulfanyl-2-oxobutanoate + L-glutamate => 2-oxoglutarate + L-methionine [cytoplasm]. EC 2.6.1.57
- (R01214_LSQBKT_c_RSQBKT_): L-valine + 2-oxoglutarate <=> 3-methyl-2-oxobutanoate + L-glutamate [cytoplasm]. EC 2.6.1.42
- LL-diaminopimelate aminotransferase (R07613_LSQBKT_c_RSQBKT_): 2-oxoglutarate + (2S,6S)-2,6-diaminopimelate <=> H(+) + (S)-2,3,4,5-tetrahydrodipicolinate + L-glutamate + H2O [cytoplasm]. Genes: AGD2. EC 2.6.1.83
